L-arginine biosynthesis in Aliarcobacter butzleri RM4018

Class: Amino-acid biosynthesis. Proteins placed by automatic annotation (unreviewed entries).

Sub-pathway: N(2)-acetyl-L-ornithine from L-glutamate
Step 1 of 4: amino-acid N-acetyltransferase (EC 2.3.1.1); glutamate N-acetyltransferase (EC 2.3.1.35). Genes: argJ (Abu_1791, A8EVQ8)
  L-glutamate + acetyl-CoA = N-acetyl-L-glutamate + CoA + H(+) [RHEA:24292]
  N(2)-acetyl-L-ornithine + L-glutamate = N-acetyl-L-glutamate + L-ornithine [RHEA:15349]
Step 3 of 4: N-acetyl-gamma-glutamyl-phosphate reductase (EC 1.2.1.38). Genes: argC (Abu_0986, A8ETH2)
  N-acetyl-L-glutamate 5-semialdehyde + phosphate + NADP(+) = N-acetyl-L-glutamyl 5-phosphate + NADPH + H(+) [RHEA:21588]

Sub-pathway: carbamoyl phosphate from bicarbonate
Step 1 of 1: carbamoyl-phosphate synthase (glutamine-hydrolyzing) (EC 6.3.5.5). Genes: carA (Abu_0130, A8ER41)
  hydrogencarbonate + L-glutamine + 2 ATP + H2O = carbamoyl phosphate + L-glutamate + 2 ADP + phosphate + 2 H(+) [RHEA:18633]
  L-glutamine + H2O = L-glutamate + NH4(+) [RHEA:15889]
Step 1 of 1: carbamoyl-phosphate synthase (glutamine-hydrolyzing) (EC 6.3.5.5); carbamoyl-phosphate synthase (ammonia) (EC 6.3.4.16). Genes: carB (Abu_1372, A8EUK3)
  hydrogencarbonate + L-glutamine + 2 ATP + H2O = carbamoyl phosphate + L-glutamate + 2 ADP + phosphate + 2 H(+) [RHEA:18633]
  hydrogencarbonate + NH4(+) + 2 ATP = carbamoyl phosphate + 2 ADP + phosphate + 2 H(+) [RHEA:18029]
